Starch and sucrose metabolism - Candidatus Nanohalobium constans
KEGG pathway ncon00500
Organism: Candidatus Nanohalobium constans (Prokaryotes > Archaea > Nanohalarchaeota > Nanohalobium)
Genes are placed on KEGG's reference pathway by orthology. The organism may not use every step.
Class: Metabolism > Carbohydrate metabolism

Reactions
- UDP-glucose => Amylose. UDP-glucose + Amylose <=> UDP + Amylose (R00292, EC 2.4.1.11). Catalysed by glycogen synthase: LC1Nh_0117.
- D-Glucose 1-phosphate <=> D-Glucose 6-phosphate (R08639, EC 5.4.2.2). Catalysed by phosphomannomutase / phosphoglucomutase: LC1Nh_0113, pmm (LC1Nh_1152).
- D-Glucose => D-Glucose 6-phosphate. ATP + D-Glucose <=> ADP + D-Glucose 6-phosphate (R00299, EC 2.7.1.2). Catalysed by glucokinase: glk (LC1Nh_0180), glk2 (LC1Nh_1157).
- D-Glucose 6-phosphate <=> D-Fructose 6-phosphate (R00771, EC 5.3.1.9). Catalysed by glucose-6-phosphate isomerase: pgi (LC1Nh_0118); glucose-6-phosphate isomerase, archaeal: LC1Nh_0434.
- Cellobiose => D-Glucose. Cellobiose + H2O <=> 2 D-Glucose (R00306, EC 3.2.1.21). Catalysed by beta-glucosidase: bglB (LC1Nh_0795).
- Cellodextrin => Cellobiose + D-Glucose. Cellodextrin + (n-2) H2O <=> (n-2) D-Glucose + Cellobiose (R02887, EC 3.2.1.21). Catalysed by beta-glucosidase: bglB.
- Starch <=> Dextrin + Maltose (R02112, EC 3.2.1.1). Catalysed by alpha-amylase: LC1Nh_0131.
- Maltodextrin => Maltose. Maltodextrin + H2O <=> Maltose (R11262, EC 3.2.1.1). Catalysed by alpha-amylase: LC1Nh_0131.
- beta-D-Glucoside => D-Glucose. beta-D-Glucoside + H2O <=> D-Glucose + ROH (R03527, EC 3.2.1.21). Catalysed by beta-glucosidase: bglB.
